Selenocompound metabolism in unclassified Pseudoflavonifractor (metagenomic species pangenome msp_0701)
Subsystem of Gut microbiome atlas model msp_0701, a genome-scale metabolic model of unclassified Pseudoflavonifractor (metagenomic species pangenome msp_0701). It holds 3 reactions.
The model file names no subsystems; reactions are grouped by the subsystem or pathway that their identifiers have in BiGG, VMH, KEGG or MetaCyc, so a group may be only a fragment of its pathway.

reaction | equation | compartment | EC | gene rule | PMID
Selenomethionine methanethiol-lyase (deaminating) | H2O + Selenomethionine ⇌ NH3 + 2-Oxobutyrate + Methaneselenol | cytosol | 4.4.1.11 | - | -
Selenocystathionine L-homocysteine-lyase (deaminating) | H2O + Selenocystathionine → NH3 + Pyruvate + Selenohomocysteine | cytosol | 4.4.1.8 | - | -
Hydrogen selenide:NADP+ oxidoreductase | 3 NADPH + 3 H+ + Selenite → 3 H2O + 3 NADP + Selenide | cytosol | 1.8.1.- | - | -